TCA cycle in Gluconacetobacter diazotrophicus PA1 5 ATCC 49037

Genome GCF_000021325.1 (Alphaproteobacteria); 12 of 16 orthologous groups present.

- GltA, Citrate synthase (COG0372; EC 2.3.3.16): GDIA_RS00300 (WP_012552943.1, 432 aa)
  oxaloacetate + acetyl-CoA + H2O = citrate + CoA + H(+)
- AcnA, Aconitase A (COG1048; EC 4.2.1.3): GDIA_RS10380 (WP_012554120.1, 897 aa)
  citrate = D-threo-isocitrate
- Icd, Isocitrate dehydrogenase (COG0538; EC 1.1.1.42): GDIA_RS05560 (WP_012553597.1, 404 aa)
  D-threo-isocitrate + NADP(+) = 2-oxoglutarate + CO2 + NADPH
- LeuB, Isocitrate dehydrogenase (COG0473; EC 1.1.1.42): GDIA_RS01105 (WP_012225675.1, 342 aa), GDIA_RS07910 (WP_012553857.1, 358 aa), GDIA_RS16475 (WP_012227436.1, 370 aa)
  D-threo-isocitrate + NADP(+) = 2-oxoglutarate + CO2 + NADPH
- SucA, 2-oxoglutarate dehydrogenase complex, dehydrogenase (E1) component (COG0567; EC 1.2.4.2): GDIA_RS10670 (WP_012554142.1, 955 aa)
  N(6)-[(R)-lipoyl]-L-lysyl-[protein] + 2-oxoglutarate + H(+) = N(6)-[(R)-S(8)-succinyldihydrolipoyl]-L-lysyl-[protein] + CO2
- SucD, Succinyl-CoA synthetase, alpha subunit (COG0074; EC 6.2.1.5): GDIA_RS17085 (WP_012227174.1, 293 aa)
  succinate + ATP + CoA = succinyl-CoA + ADP + phosphate
- SucC, Succinyl-CoA synthetase, beta subunit (COG0045; EC 6.2.1.5): GDIA_RS17090 (WP_012227172.1, 404 aa)
  succinate + ATP + CoA = succinyl-CoA + ADP + phosphate
- SdhA, Succinate dehydrogenase, flavoprotein subunit (COG1053; EC 1.3.5.1): GDIA_RS10615 (WP_012224668.1, 603 aa)
  a quinone + succinate = fumarate + a quinol
- SdhB/FrdB, Succinate dehydrogenase, Fe-S protein subunit (COG0479; EC 1.3.5.1): GDIA_RS10610 (WP_012224665.1, 260 aa)
  a quinone + succinate = fumarate + a quinol
- TtdA, Fumarate hydratase class I, N-terminal domain (COG1951; EC 4.2.1.2): GDIA_RS05720 (WP_012553618.1, 554 aa)
  (S)-malate = fumarate + H2O
- FumA, Fumarate hydratase class I, C-terminal domain (COG1838; EC 4.2.1.2): GDIA_RS05720 (WP_012553618.1, 554 aa)
  (S)-malate = fumarate + H2O
- FumC, Fumarase hydratase, class II (COG0114; EC 4.2.1.2): GDIA_RS05805 (WP_012223634.1, 482 aa)
  (S)-malate = fumarate + H2O
Not found in this genome: AcnB (COG1049), IcdM (COG2838), Mdh (COG0039), AllD (COG2055)
